# RNA processing > RNA modification > mRNA methylation > N6-methylated AMP degradation

Organism: Solanum tuberosum
Source: MapMan bin assignment (PLAZA 5.0)

RNA processing > RNA modification > mRNA methylation > N6-methylated AMP degradation > N6-methylated-AMP deaminase (MAPDA/ADAL) (1):
- LOC102596118 (adenosine deaminase-like protein)

Identifier: 16.5.8.4
Parent bin: RNA processing > RNA modification > mRNA methylation
Child terms with annotated genes: RNA processing > RNA modification > mRNA methylation > N6-methylated AMP degradation > N6-methylated-AMP deaminase (MAPDA/ADAL) (1)
